EMBL GEMs Algoriphagus aquimarinus DSM 23399: Other Amino Acid Metabolism
Organism: Algoriphagus aquimarinus DSM 23399
3 reactions and 4 genes.
The model file names no subsystems; reactions are grouped by the subsystem or pathway that their identifiers have in BiGG, VMH, KEGG or MetaCyc, so a group may be only a fragment of its pathway.

1. Choline dehydrogenase, EC 1.1.1.1
   Choline + NAD+ => Betaine aldehyde + H+ + NADH  (cytosol)
   Genes: WP_092894396.1

2. D amino acid oxidase, EC 1.4.3.3
   D-Alanine + H2O + O2 => Hydrogen peroxide + Ammonium + Pyruvate  (cytosol)
   Genes: WP_092895041.1 or WP_092897281.1

3. G glutamyltransferase, EC 2.3.2.2
   L-Alanine + Reduced glutathione => Cys-Gly + 5 L Glutamyl L alanine  (cytosol)
   Genes: WP_092899725.1

Genes: WP_092894396.1, WP_092895041.1, WP_092897281.1, WP_092899725.1